Organism: Microstroma glucosiphilum. Proteins placed by automatic annotation (unreviewed entries).

Member: deoxyhypusine monooxygenase (EC 1.14.99.29). Genes: LIA1 (BCV69DRAFT_282135, A0A316U8C3)
  [eIF5A protein]-deoxyhypusine + AH2 + O2 = [eIF5A protein]-hypusine + A + H2O [RHEA:14101]

Pathway: eIF5A hypusination (protein modification) in Microstroma glucosiphilum.
